phosphatidylglycerol biosynthesis I (plastidic)

Organism: Salvia miltiorrhiza Bunge
Source: RedsageCyc enzyme list, placed on PMN pathways by enzyme name (computationally predicted pathway/genome database)

Identifier: PWY4FS-7
Pathway class: Phosphatidylglycerol Biosynthesis
Sub-pathways: CDP-diacylglycerol biosynthesis II
Evidence in the reference record: computational

Summary (from the reference record of this pathway):
This pathway occurs in the plastid. Plastid envelop and thylakoid membranes are predominated by glycolipids. Phosphatidylglycerol is the the only phospholipid found in chloroplast thylakoids, and is critical for the structural and functional integrity of the thylakoid membranes. In this pathway, phosphatidylglycerol is assembled de novo from the newly synthesized fatty acids (acyl-ACPs) within the plastid. It is also referred as the prokaryotic pathway. In Arabidopsis, this pathway accounts for about 85% of phosphatidylglycerol in the plastid.

Steps:
[CDP-diacylglycerol biosynthesis II]
1. glycerone phosphate + NAD(P)H + H+ => sn-glycerol 3-phosphate + NAD(P)+ (EC 1.1.1.94; GLYC3PDEHYDROGBIOSYN-RXN)
   no enzyme is linked to this step in the database
2. an acyl-[acyl-carrier protein] + sn-glycerol 3-phosphate => a 2-lysophosphatidate + a soluble [acyl-carrier protein] (EC 2.3.1.15; RXN-10462)
   enzyme: acyl-acp:sn-glycerol-3-phosphate 1-O-acyltransferase, encoded by SMIL_00008492, SMIL_00025141, SMIL_00014900, SMIL_00028037, SMIL_00027698, SMIL_00020233, SMIL_00026553, SMIL_00009381, SMIL_00028871, SMIL_00026798, SMIL_00012430, SMIL_00027179, SMIL_00027180, SMIL_00024395, SMIL_00001531, SMIL_00028823, SMIL_00019301, SMIL_00015730
3. a 2-lysophosphatidate + an acyl-[acyl-carrier protein] => a phosphatidate + a soluble [acyl-carrier protein] (EC 2.3.1.51; 1-ACYLGLYCEROL-3-P-ACYLTRANSFER-RXN)
   no enzyme is linked to this step in the database
4. CTP + a phosphatidate + H+ => a CDP-diacylglycerol + diphosphate (EC 2.7.7.41; CDPDIGLYSYN-RXN)
   enzyme: CTP:phosphatidate cytidyltransferase, encoded by SMIL_00029177, SMIL_00009601, SMIL_00000428, SMIL_00018201, SMIL_00001293, SMIL_00011854
5. a CDP-diacylglycerol + sn-glycerol 3-phosphate => CMP + a phosphatidylglycerophosphate + H+ (EC 2.7.8.5; PHOSPHAGLYPSYN-RXN)
   enzyme: phosphatidylglycerophosphate synthase, encoded by SMIL_00003953, SMIL_00017953, SMIL_00017851, SMIL_00004005, SMIL_00029816
6. a phosphatidylglycerophosphate + H2O => a phosphatidylglycerol + phosphate (EC 3.1.3.27; PGPPHOSPHA-RXN)
   enzyme: phosphatidylglycerophosphatase, encoded by SMIL_00028155, SMIL_00009846, SMIL_00014767

Genes (32): SMIL_00008492, SMIL_00025141, SMIL_00014900, SMIL_00028037, SMIL_00027698, SMIL_00020233, SMIL_00026553, SMIL_00009381, SMIL_00028871, SMIL_00026798, SMIL_00012430, SMIL_00027179, SMIL_00027180, SMIL_00024395, SMIL_00001531, SMIL_00028823, SMIL_00019301, SMIL_00015730, SMIL_00029177, SMIL_00009601, SMIL_00000428, SMIL_00018201, SMIL_00001293, SMIL_00011854, SMIL_00003953, SMIL_00017953, SMIL_00017851, SMIL_00004005, SMIL_00029816, SMIL_00028155, SMIL_00009846, SMIL_00014767
